Protoheme biosynthesis in Corynebacterium frankenforstense DSM 45800

Class: Porphyrin-containing compound metabolism. Proteins placed by automatic annotation (unreviewed entries).

Member: coproporphyrinogen III oxidase (coproporphyrin-forming) (EC 1.3.3.15). Genes: CFRA_01605 (A0A1L7CQT2)
  coproporphyrinogen III + 3 O2 = coproporphyrin III + 3 H2O2 [RHEA:43436]
Member: coproporphyrin ferrochelatase (EC 4.99.1.9). Genes: cpfC (CFRA_05685, A0A1L7CSQ7)
  Fe-coproporphyrin III + 2 H(+) = coproporphyrin III + Fe(2+) [RHEA:49572]
